External stimuli response > toxic compounds > heavy metal > metallothionein
Calamus simplicifolius, MapMan bin assignment (PLAZA 5.0)

Identifier: 26.7.1.1
Parent bin: External stimuli response > toxic compounds > heavy metal

Genes assigned to this bin (2):
- CALSI_Maker00005649
- CALSI_Maker00047787
